Organism: Polynucleobacter brandtiae. Proteins placed by automatic annotation (unreviewed entries).

Member: glycerol-3-phosphate dehydrogenase [NAD(P)(+)] (EC 1.1.1.94); glycerol-3-phosphate dehydrogenase (NAD(+)) (EC 1.1.1.8). Genes: gpsA (B0G85_1506, A0A2M8VQF3)
  sn-glycerol 3-phosphate + NAD(+) = dihydroxyacetone phosphate + NADH + H(+) [RHEA:11092]
  sn-glycerol 3-phosphate + NADP(+) = dihydroxyacetone phosphate + NADPH + H(+) [RHEA:11096]

Pathway: glycerophospholipid metabolism (membrane lipid metabolism) in Polynucleobacter brandtiae.
